Organism: Pichia inconspicua. Proteins placed by automatic annotation (unreviewed entries).

Other members. Genes: CANINC_004324 (A0A4T0WWF4)

Pathway: FMN biosynthesis (cofactor biosynthesis) in Pichia inconspicua.
